L-phenylalanine degradation in Gavia stellata

Class: Amino-acid degradation. Proteins placed by automatic annotation (unreviewed entries).

Sub-pathway: acetoacetate and fumarate from L-phenylalanine
Step 2 of 6: tyrosine transaminase (EC 2.6.1.5); aromatic-amino-acid transaminase (EC 2.6.1.57). Genes: N328_02985 (A0A093FUN7)
  L-tyrosine + 2-oxoglutarate = 3-(4-hydroxyphenyl)pyruvate + L-glutamate [RHEA:15093]
Step 5 of 6: maleylacetoacetate isomerase (EC 5.2.1.2); glutathione transferase (EC 2.5.1.18). Genes: N328_09259 (A0A093FLP8)
  4-maleylacetoacetate = 4-fumarylacetoacetate [RHEA:14817]
  RX + glutathione = an S-substituted glutathione + a halide anion + H(+) [RHEA:16437]
Step 6 of 6: fumarylacetoacetase (EC 3.7.1.2). Genes: N328_04764 (A0A093F8A6)
  4-fumarylacetoacetate + H2O = acetoacetate + fumarate + H(+) [RHEA:10244]
